Organism: Selaginella moellendorffii
Source: MapMan bin assignment (PLAZA 5.0)

Genes assigned to this bin (1):
- SMO236G0061

MapMan bin: Lipid metabolism > fatty acid biosynthesis > acetyl-CoA generation > plastidial pyruvate dehydrogenase complex > dihydrolipoamide dehydrogenase component E3
Identifier: 5.1.2.2.3
Parent bin: Lipid metabolism > fatty acid biosynthesis > acetyl-CoA generation > plastidial pyruvate dehydrogenase complex
